A KEGG organism pathway
Organism: Altererythrobacter epoxidivorans (Prokaryotes > Bacteria > Alphaproteobacteria > Altererythrobacter)
Projected from a reference pathway through KEGG orthologs, so not all of it need apply to this organism.

[Reactions]
  Adipyl-CoA => 5-Carboxy-2-pentenoyl-CoA. Adipyl-CoA + FAD <=> 5-Carboxy-2-pentenoyl-CoA + FADH2 (R06943, EC 1.3.99.-). Catalysed by acyl-CoA dehydrogenase: AMC99_02358.
  5-Carboxy-2-pentenoyl-CoA => (3S)-3-Hydroxyadipyl-CoA. 5-Carboxy-2-pentenoyl-CoA + H2O <=> (3S)-3-Hydroxyadipyl-CoA (R06942, EC 4.2.1.17). Catalysed by enoyl-CoA hydratase: AMC99_00342.

Name of this pathway: Caprolactam degradation - Altererythrobacter epoxidivorans
KEGG pathway aep00930
Class: Metabolism > Xenobiotics biodegradation and metabolism
